MapMan bin: Cellular respiration > oxidative phosphorylation > ATP synthase complex > assembly > chaperone (ATP12)
Species: Chenopodium quinoa
Database: MapMan bin assignment (MapMan store resource 546)
Identifier: 2.4.6.3.3
Parent bin: Cellular respiration > oxidative phosphorylation > ATP synthase complex > assembly

Genes assigned to this bin (3):
- aur62030697-ra
- aur62036338-ra
- aur62030692-ra
